Glycerophospholipid metabolism in unclassified Ruminococcaceae (metagenomic species pangenome msp_1216)
Subsystem of Gut microbiome atlas model msp_1216, a genome-scale metabolic model of unclassified Ruminococcaceae (metagenomic species pangenome msp_1216). It holds 10 reactions.
The model file names no subsystems; reactions are grouped by the subsystem or pathway that their identifiers have in BiGG, VMH, KEGG or MetaCyc, so a group may be only a fragment of its pathway.

1. sn-Glycerol-3-phosphate:NAD+ 2-oxidoreductase, EC 1.1.1.8, 1.1.1.94, 1.1.1.261
   NADH + H+ + Glycerone-phosphate -> NAD + Glycerol-3-phosphate  (cytosol)

2. CTP:sn-glycerol-3-phosphate cytidylyltransferase, EC 2.7.7.39
   CTP + Glycerol-3-phosphate <-> PPi + CDPglycerol  (cytosol)

3. CDPdiacylglycerol:sn-glycerol-3-phosphate 3-phosphatidyltransferase, EC 2.7.8.5
   Glycerol-3-phosphate + CDP-diacylglycerol -> CMP + Phosphatidylglycerophosphate  (cytosol)

4. sn-Glycero-3-phosphocholine glycerophosphohydrolase, EC 3.1.4.2, 3.1.4.46
   H2O + Glycerophosphocholine -> Glycerol-3-phosphate + Choline  (cytosol)

5. sn-Glycero-3-phosphoethanolamine glycerophosphohydrolase, EC 3.1.4.2, 3.1.4.46
   H2O + Glycerophosphoethanolamine -> Glycerol-3-phosphate + Aminoethanol  (cytosol)

6. Ethanolamine ammonia-lyase, EC 4.3.1.7
   Aminoethanol -> NH3 + Acetaldehyde  (cytosol)

7. CTP:choline-phosphate cytidylyltransferase, EC 2.7.7.15
   CTP + Phosphocholine <-> PPi + CDPcholine  (cytosol)

8. CTP:phosphatidate cytidyltransferase, EC 2.7.7.41
   CTP + 1,2-diacyl-sn-glycerol 3-phosphate <-> PPi + CDP-diacylglycerol  (cytosol)

9. rxn06081, EC 2.7.8.-
   CDP-diacylglycerol + Phosphatidylglycerol -> CMP + Cardiolipin  (cytosol)

10. rxn06233, EC 1.1.1.101
   NADPH + H+ + Acylglycerone phosphate -> NADP + 1-Acyl-sn-glycerol 3-phosphate  (cytosol)